Lipids in Hymenobacter glacialis CCM 8648
Subsystem of EMBL GEMs Hymenobacter glacialis CCM 8648, a genome-scale metabolic model of Hymenobacter glacialis CCM 8648. It holds 6 reactions and 5 genes.
The model file names no subsystems; reactions are grouped by the subsystem or pathway that their identifiers have in BiGG, VMH, KEGG or MetaCyc, so a group may be only a fragment of its pathway.

1. Acetyl CoA C acyltransferase  decanoyl CoA, EC 2.3.1.16
   Acetyl-CoA + Decanoyl CoA <=> 3-Oxododecanoyl-CoA + CoA  (cytosol)
   Genes: WP_070733057.1

2. Acetyl CoA C acyltransferase  dodecanoyl CoA
   Acetyl-CoA + Dodecanoyl CoA n C120CoA <=> 3-Oxotetradecanoyl-CoA + CoA  (cytosol)
   Genes: WP_070733057.1

3. Acyl CoA dehydrogenase  2 methylbutnoyl CoA, EC 1.3.99.2
   O2 + 2 2-Methylbutanoyl-CoA => 2 H2O + 2 Trans-2-Methylbut-2-enoyl-CoA  (cytosol)
   Genes: WP_070733055.1 or WP_070735927.1

4. Acyl CoA dehydrogenase  decanoyl CoA, EC 1.1.1, 1.3.99.3
   NAD+ + Decanoyl CoA <=> Trans-Dec-2-enoyl-CoA + H+ + NADH  (cytosol)
   Genes: WP_070735927.1 or WP_070736498.1

5. Acyl CoA dehydrogenase  dodecanoyl CoA
   NAD+ + Dodecanoyl CoA n C120CoA <=> H+ + NADH + Trans Dodec 2 enoyl CoA  (cytosol)
   Genes: WP_070735927.1 or WP_070736498.1

6. 3 hydroxyacyl CoA dehydrogenase
   NAD+ + 3-Hydroxy-2-methylpropanoate => H+ + NADH + S Methylmalonate semialdehyde  (cytosol)
   Genes: WP_070733059.1

Genes: WP_070733057.1, WP_070733055.1, WP_070735927.1, WP_070736498.1, WP_070733059.1